Organism: Spirodela polyrhiza
Source: MapMan bin assignment (MapMan store resource 545)

Component (1):
spipo2g0002600

Component (1):
spipo9g0066700

Component (1):
spipo2g0086900

MapMan bin: Protein biosynthesis > ribosome biogenesis > large ribosomal subunit (LSU) > LSU processome > pre-60S ribosomal subunit nuclear assembly > PES-BOP1-WDR12 (PeBoW) complex
Identifier: 17.1.2.2.1.10
Parent bin: Protein biosynthesis > ribosome biogenesis > large ribosomal subunit (LSU) > LSU processome > pre-60S ribosomal subunit nuclear assembly
Child terms with annotated genes: Protein biosynthesis > ribosome biogenesis > large ribosomal subunit (LSU) > LSU processome > pre-60S ribosomal subunit nuclear assembly > PES-BOP1-WDR12 (PeBoW) complex > component PES (1); Protein biosynthesis > ribosome biogenesis > large ribosomal subunit (LSU) > LSU processome > pre-60S ribosomal subunit nuclear assembly > PES-BOP1-WDR12 (PeBoW) complex > component BOP1 (1); Protein biosynthesis > ribosome biogenesis > large ribosomal subunit (LSU) > LSU processome > pre-60S ribosomal subunit nuclear assembly > PES-BOP1-WDR12 (PeBoW) complex > component WDR12 (1)
